Ubiquinone and other terpenoid-quinone biosynthesis in Acetatifactor muris GP69
Subsystem of AGORA2 Acetatifactor muris GP69, a genome-scale metabolic model of Acetatifactor muris GP69, version 2.01. It holds 12 reactions.

- 4-hydroxybenzoate + all-trans-Octaprenyl diphosphate → 3-Octaprenyl-4-hydroxybenzoate + Diphosphate in the cytosol. Hydroxybenzoate octaprenyltransferase (EC 2.5.1.39), no gene assigned.
- 3-Octaprenyl-4-hydroxybenzoate + H+ → 2-Octaprenylphenol + CO2 in the cytosol. Octaprenyl-hydroxybenzoate decarboxylase (EC 4.1.1.-), no gene assigned.
- 2-Octaprenylphenol + 2 ATP + 3 H2O + NAD+ → 2-Octaprenyl-6-hydroxyphenol + 2 ADP + 3 H+ + NADH + 2 phosphate in the cytosol. 2-Octaprenylphenol hydroxylase (anaerobic), no gene assigned.
- 2-Octaprenyl-6-hydroxyphenol + S-Adenosyl-L-methionine → 2-Octaprenyl-6-methoxyphenol + S-Adenosyl-L-homocysteine + H+ in the cytosol. 2-octaprenyl-6-hydroxyphenol methylase (EC 2.1.1.222, 2.1.1.64), no gene assigned.
- 2-Octaprenyl-6-methoxyphenol + 2 ATP + 3 H2O + NAD+ → 2-Octaprenyl-6-methoxy-1,4-benzoquinol + 2 ADP + 3 H+ + NADH + 2 phosphate in the cytosol. 2-octaprenyl-6-methoxyphenol hydroxylase (anaerobic) (EC 1.14.13.-), no gene assigned.
- 2-Octaprenyl-6-methoxy-1,4-benzoquinol + S-Adenosyl-L-methionine → 2-Octaprenyl-3-methyl-6-methoxy- 1,4-benzoquinol + S-Adenosyl-L-homocysteine + H+ in the cytosol. 2-Octaprenyl-6-methoxy-benzoquinol methylase (EC 2.1.1.201), no gene assigned.
- 2-Octaprenyl-3-methyl-6-methoxy- 1,4-benzoquinol + 2 ATP + 3 H2O + NAD+ → 2-Octaprenyl-3-methyl-5-hydroxy-6-methoxy-1,4-benzoquinol + 2 ADP + 3 H+ + NADH + 2 phosphate in the cytosol. 2-Octaprenyl-3-methyl-6-methoxy-1,4-benzoquinol hydroxylase (anaerobic) (EC 1.14.13.-), no gene assigned.
- 2-Octaprenyl-3-methyl-5-hydroxy-6-methoxy-1,4-benzoquinol + S-Adenosyl-L-methionine → S-Adenosyl-L-homocysteine + H+ + Ubiquinol-8 in the cytosol. 3-Dimethylubiquinonol 3-methyltransferase (EC 2.1.1.64), no gene assigned.
- S-Adenosyl-L-homocysteine + H+ + Menaquinone 7 → 2-Demethylmenaquinone 7 + S-Adenosyl-L-methionine in the cytosol. S-adenosylmethione:2-demthylmenaquinone methyltransferase (menaquinone 7), reversed (EC 2.1.1.163), no gene assigned.
- 2-Demethylmenaquinone 7 + CO2 + NADH + Diphosphate → 1,4-Dihydroxy-2-naphthoate + all-trans-Heptaprenyl diphosphate + NAD+ in the cytosol. 1,4-dihydroxy-2-naphthoate polyprenyltransferase (EC 2.5.1.74), no gene assigned.
- 1,4-Dihydroxy-2-naphthoate + H+ + all-trans-Octaprenyl diphosphate → 2-Demethylmenaquinol 8 + CO2 + Diphosphate in the cytosol. 1,4-dihydroxy-2-naphthoate octaprenyltransferase (EC 2.5.1.74), no gene assigned.
- 2-Demethylmenaquinol 8 + S-Adenosyl-L-methionine → S-Adenosyl-L-homocysteine + H+ + Menaquinol 8 in the cytosol. S-adenosylmethione:2-demthylmenaquinole methyltransferase (menaquinone 8) (EC 2.1.1.163), no gene assigned.